# Porphyrin metabolism - Corynebacterium ulcerans 809
KEGG pathway cuc00860
Organism: Corynebacterium ulcerans 809 (Prokaryotes > Bacteria > Actinomycetota > Corynebacterium)
Projected from a reference pathway through KEGG orthologs, so not all of it need apply to this organism.
Class: Metabolism > Metabolism of cofactors and vitamins

Cobalamin biosynthesis, cobyrinate a,c-diamide => cobalamin (module M00122, complete in this genome)
1) Cob(II)yrinate a,c diamide => Adenosyl cobyrinate a,c diamide. 2 ATP + 2 Cob(II)yrinate a,c diamide + [Reduced NADPH---hemoprotein reductase] <=> 2 Triphosphate + 2 Adenosyl cobyrinate a,c diamide + [Oxidized NADPH---hemoprotein reductase] (R12184, EC 2.5.1.17). Catalysed by cob(I)alamin adenosyltransferase: CULC809_01769; cob(I)alamin adenosyltransferase: cobO (CULC809_01386).
2) Adenosyl cobyrinate a,c diamide => Adenosyl cobyrinate hexaamide. Adenosyl cobyrinate a,c diamide + 4 L-Glutamine + 4 ATP + 4 H2O <=> Adenosyl cobyrinate hexaamide + 4 L-Glutamate + 4 Orthophosphate + 4 ADP (R05225, EC 6.3.5.10). Catalysed by adenosylcobyric acid synthase: cobQ (CULC809_01393).
3) Adenosyl cobyrinate hexaamide => Adenosyl cobinamide. ATP + Adenosyl cobyrinate hexaamide + (R)-1-Aminopropan-2-ol <=> ADP + Orthophosphate + Adenosyl cobinamide (R07302, EC 6.3.1.10). Catalysed by adenosylcobinamide-phosphate synthase: cobD (CULC809_01580).
4) Adenosyl cobinamide => Adenosyl cobinamide phosphate. Adenosyl cobinamide + ATP <=> Adenosyl cobinamide phosphate + ADP (R05221, EC 2.7.1.156). Catalysed by adenosylcobinamide kinase / adenosylcobinamide-phosphate guanylyltransferase: cobU (CULC809_01532). Alternatively: Adenosyl cobinamide + GTP <=> Adenosyl cobinamide phosphate + GDP (R06558, EC 2.7.1.156). Catalysed by adenosylcobinamide kinase / adenosylcobinamide-phosphate guanylyltransferase: cobU.
Alternative to steps 3-4: Adenosyl cobyrinate hexaamide => Adenosyl cobinamide phosphate. Adenosyl cobyrinate hexaamide + D-1-Aminopropan-2-ol O-phosphate + ATP <=> Adenosyl cobinamide phosphate + ADP + Orthophosphate (R06529, EC 6.3.1.10). Catalysed by adenosylcobinamide-phosphate synthase: cobD.
5) Adenosyl cobinamide phosphate => Adenosine-GDP-cobinamide. Adenosyl cobinamide phosphate + GTP <=> Adenosine-GDP-cobinamide + Diphosphate (R05222, EC 2.7.7.62). Catalysed by adenosylcobinamide kinase / adenosylcobinamide-phosphate guanylyltransferase: cobU.
6) New starting compound: Dimethylbenzimidazole => N1-(5-Phospho-alpha-D-ribosyl)-5,6-dimethylbenzimidazole. Nicotinate D-ribonucleotide + Dimethylbenzimidazole <=> Nicotinate + N1-(5-Phospho-alpha-D-ribosyl)-5,6-dimethylbenzimidazole + H+ (R04148, EC 2.4.2.21). Catalysed by nicotinate-nucleotide--dimethylbenzimidazole phosphoribosyltransferase: cobT (CULC809_01533).
7) N1-(5-Phospho-alpha-D-ribosyl)-5,6-dimethylbenzimidazole => alpha-Ribazole. N1-(5-Phospho-alpha-D-ribosyl)-5,6-dimethylbenzimidazole + H2O <=> alpha-Ribazole + Orthophosphate (R04594, EC 3.1.3.73). Catalysed by ribonuclease H / adenosylcobalamin/alpha-ribazole phosphatase: CULC809_01573.
8) Adenosine-GDP-cobinamide + alpha-Ribazole => Cobamide coenzyme. Cobamide coenzyme + GMP <=> Adenosine-GDP-cobinamide + alpha-Ribazole (R05223, EC 2.7.8.26). Catalysed by adenosylcobinamide-GDP ribazoletransferase: cobS (CULC809_01534).

Heme biosynthesis, bacteria, glutamyl-tRNA => coproporphyrin III => heme (module M00926, complete in this genome)
1) L-Glutamyl-tRNA(Glu) => (S)-4-Amino-5-oxopentanoate. L-Glutamyl-tRNA(Glu) + NADPH + H+ <=> (S)-4-Amino-5-oxopentanoate + tRNA(Glu) + NADP+ (R04109, EC 1.2.1.70). Catalysed by glutamyl-tRNA reductase: hemA (CULC809_00315).
2) (S)-4-Amino-5-oxopentanoate => 5-Aminolevulinate. 5-Aminolevulinate <=> (S)-4-Amino-5-oxopentanoate (R02272, EC 5.4.3.8). Catalysed by glutamate-1-semialdehyde 2,1-aminomutase: CULC809_00324.
3) 5-Aminolevulinate => Porphobilinogen. 2 5-Aminolevulinate <=> Porphobilinogen + 2 H2O (R00036, EC 4.2.1.24). Catalysed by porphobilinogen synthase: hemB (CULC809_00318).
4) Porphobilinogen => Hydroxymethylbilane. 4 Porphobilinogen + H2O <=> Hydroxymethylbilane + 4 Ammonia (R00084, EC 2.5.1.61). Catalysed by hydroxymethylbilane synthase: hemC (CULC809_00316).
5) Hydroxymethylbilane => Uroporphyrinogen III. Hydroxymethylbilane <=> Uroporphyrinogen III + H2O (R03165, EC 4.2.1.75). Catalysed by uroporphyrinogen III methyltransferase / synthase: hemD (CULC809_00317).
6) Uroporphyrinogen III => Coproporphyrinogen III. Uroporphyrinogen III <=> Coproporphyrinogen III + 4 CO2 (R03197, EC 4.1.1.37). Catalysed by uroporphyrinogen decarboxylase: hemE (CULC809_00321).
7) Coproporphyrinogen III => Coproporphyrin III. Coproporphyrinogen III + 3 Oxygen <=> Coproporphyrin III + 3 Hydrogen peroxide (R04178, EC 1.3.3.15). Catalysed by protoporphyrinogen/coproporphyrinogen III oxidase: hemY (CULC809_00322).
8) Coproporphyrin III => Fe-coproporphyrin III. Fe-coproporphyrin III + 2 H+ <=> Coproporphyrin III + Fe2+ (R11329, EC 4.99.1.9). Catalysed by protoporphyrin/coproporphyrin ferrochelatase: hemH (CULC809_01132).
9) Fe-coproporphyrin III => Heme. Fe-coproporphyrin III + 2 Hydrogen peroxide <=> Heme + 2 CO2 + 4 H2O (R11522, EC 1.3.98.5). Catalysed by hydrogen peroxide-dependent heme synthase: CULC809_01292.

Cobalamin biosynthesis, aerobic, uroporphyrinogen III => precorrin 2 => cobyrinate a,c-diamide (module M00925, partly present)
1) Uroporphyrinogen III => Precorrin 2. 2 S-Adenosyl-L-methionine + Uroporphyrinogen III <=> 2 S-Adenosyl-L-homocysteine + Precorrin 2 (R03194, EC 2.1.1.107). Catalysed by uroporphyrin-III C-methyltransferase: cysG (CULC809_01381); uroporphyrinogen III methyltransferase / synthase: hemD.
2) Precorrin 2 => Precorrin 3A. S-Adenosyl-L-methionine + Precorrin 2 <=> S-Adenosyl-L-homocysteine + Precorrin 3A + H+ (R03948, EC 2.1.1.130). Catalysed by precorrin-2 C20-methyltransferase / precorrin-3B C17-methyltransferase: cobI (CULC809_01081).
3) Precorrin 3A => Precorrin 3B. Precorrin 3A + Oxygen + NADH + H+ <=> Precorrin 3B + NAD+ + H2O (R05217, EC 1.14.13.83). Catalysed by precorrin-3B synthase: cobG (CULC809_01079).
4) Precorrin 3B => Precorrin 4. S-Adenosyl-L-methionine + Precorrin 3B <=> S-Adenosyl-L-homocysteine + Precorrin 4 (R05180, EC 2.1.1.131). Catalysed by precorrin-2 C20-methyltransferase / precorrin-3B C17-methyltransferase: cobI.
5) Precorrin 4 => Precorrin 5. S-Adenosyl-L-methionine + Precorrin 4 <=> S-Adenosyl-L-homocysteine + Precorrin 5 (R05181, EC 2.1.1.133). Catalysed by precorrin-4/cobalt-precorrin-4 C11-methyltransferase: cobM (CULC809_01084).
6) Precorrin 5 => Precorrin 6X. Precorrin 6X + Acetate + S-Adenosyl-L-homocysteine <=> Precorrin 5 + S-Adenosyl-L-methionine + H2O (R05219, EC 2.1.1.152). Catalysed by precorrin-6A synthase: cobF (CULC809_00673).
7) Precorrin 6X => Precorrin 6Y. Precorrin 6Y + NADP+ <=> Precorrin 6X + NADPH + H+ (R05150, EC 1.3.1.54). Catalysed by precorrin-6A/cobalt-precorrin-6A reductase: cobK (CULC809_01083).
8) Precorrin 6Y => Precorrin 8X. 2 S-Adenosyl-L-methionine + Precorrin 6Y <=> 2 S-Adenosyl-L-homocysteine + Precorrin 8X + CO2 (R05149, EC 2.1.1.132). Catalysed by precorrin-6B C5,15-methyltransferase / cobalt-precorrin-6B C5,C15-methyltransferase: cobL (CULC809_01085).
9) Precorrin 8X <=> Hydrogenobyrinate (R05177, EC 5.4.99.61). Catalysed by precorrin-8X/cobalt-precorrin-8 methylmutase: cobH (CULC809_01080).
10) Hydrogenobyrinate => Hydrogenobyrinate a,c diamide. Hydrogenobyrinate + 2 L-Glutamine + 2 ATP + 2 H2O <=> Hydrogenobyrinate a,c diamide + 2 Orthophosphate + 2 L-Glutamate + 2 ADP (R05224, EC 6.3.5.9). Catalysed by cobyrinic acid a,c-diamide synthase: cobB (CULC809_01385).
11) Hydrogenobyrinate a,c diamide => Cob(II)yrinate a,c diamide. Hydrogenobyrinate a,c diamide + Cobalt ion + ATP + H2O <=> Cob(II)yrinate a,c diamide + Orthophosphate + ADP + H+ (R05227, EC 6.6.1.2). Catalysed by cobaltochelatase CobN: cobN (CULC809_01078).

Heme biosynthesis, plants and bacteria, glutamate => heme (module M00121, partly present)
1) L-Glutamate => L-Glutamyl-tRNA(Glu). tRNA(Glu) + L-Glutamate + ATP <=> L-Glutamyl-tRNA(Glu) + Diphosphate + AMP (R05578, EC 6.1.1.17). Catalysed by glutamyl-tRNA synthetase: gltX (CULC809_00188), gltS (CULC809_00952).
2) L-Glutamyl-tRNA(Glu) => (S)-4-Amino-5-oxopentanoate. Reaction R04109 (hemA), as in step 1 of module M00926.
3) (S)-4-Amino-5-oxopentanoate => 5-Aminolevulinate. Reaction R02272 (CULC809_00324), as in step 2 of module M00926.
4) 5-Aminolevulinate => Porphobilinogen. Reaction R00036 (hemB), as in step 3 of module M00926.
5) Porphobilinogen => Hydroxymethylbilane. Reaction R00084 (hemC), as in step 4 of module M00926.
6) Hydroxymethylbilane => Uroporphyrinogen III. Reaction R03165 (hemD), as in step 5 of module M00926.
7) Uroporphyrinogen III => Coproporphyrinogen III. Reaction R03197 (hemE), as in step 6 of module M00926.
8) Coproporphyrinogen III => Protoporphyrinogen IX. Reaction R03220 or R06895. No gene is listed for this step.
9) Protoporphyrinogen IX => Protoporphyrin. Protoporphyrinogen IX + 3 Oxygen <=> Protoporphyrin + 3 Hydrogen peroxide (R03222, EC 1.3.3.4). Catalysed by protoporphyrinogen/coproporphyrinogen III oxidase: hemY.
10) Protoporphyrin => Heme. Protoporphyrin + Fe2+ <=> Heme + 2 H+ (R00310, EC 4.98.1.1). Catalysed by protoporphyrin/coproporphyrin ferrochelatase: hemH.

Further reactions
Cobalt-sirohydrochlorin => Cobalt-factor III. Cobalt-sirohydrochlorin + S-Adenosyl-L-methionine <=> Cobalt-factor III + S-Adenosyl-L-homocysteine (R05808, EC 2.1.1.151). Catalysed by precorrin-2 C20-methyltransferase / precorrin-3B C17-methyltransferase: cobI.
Cobalt-precorrin 4 => Cobalt-precorrin 5A. Cobalt-precorrin 4 + S-Adenosyl-L-methionine <=> Cobalt-precorrin 5A + S-Adenosyl-L-homocysteine (R05810, EC 2.1.1.271). Catalysed by precorrin-4/cobalt-precorrin-4 C11-methyltransferase: cobM.
Cobalt-precorrin 6 => Cobalt-dihydro-precorrin 6. Cobalt-precorrin 6 + NADH + H+ <=> Cobalt-dihydro-precorrin 6 + NAD+ (R05812, EC 1.3.1.106). Catalysed by precorrin-6A/cobalt-precorrin-6A reductase: cobK.
Cobalt-dihydro-precorrin 6 => Cobalt-precorrin 7. Cobalt-dihydro-precorrin 6 + S-Adenosyl-L-methionine <=> Cobalt-precorrin 7 + S-Adenosyl-L-homocysteine + CO2 (R07774, EC 2.1.1.196). Catalysed by precorrin-6B C5,15-methyltransferase / cobalt-precorrin-6B C5,C15-methyltransferase: cobL.
Cobalt-precorrin 7 => Cobalt-precorrin 8. Cobalt-precorrin 7 + S-Adenosyl-L-methionine <=> Cobalt-precorrin 8 + S-Adenosyl-L-homocysteine (R07775, EC 2.1.1.289). Catalysed by precorrin-6B C5,15-methyltransferase / cobalt-precorrin-6B C5,C15-methyltransferase: cobL.
Cobalt-precorrin 8 <=> Cobyrinate (R05814, EC 5.4.99.60). Catalysed by precorrin-8X/cobalt-precorrin-8 methylmutase: cobH.
Cobyrinate => Cob(II)yrinate a,c diamide. Cobyrinate + 2 L-Glutamine + 2 ATP + 2 H2O <=> Cob(II)yrinate a,c diamide + 2 L-Glutamate + 2 ADP + 2 Orthophosphate (R05815, EC 6.3.5.11). Catalysed by cobyrinic acid a,c-diamide synthase: cobB.
Fe-coproporphyrin III => Heme. Fe-coproporphyrin III + 2 S-Adenosyl-L-methionine <=> Heme + 2 CO2 + 2 5'-Deoxyadenosine + 2 L-Methionine (R12002, EC 1.3.98.6). Catalysed by AdoMet-dependent heme synthase: pqqE (CULC809_00990).
Cob(I)yrinate a,c diamide => Adenosyl cobyrinate a,c diamide. Cob(I)yrinate a,c diamide + ATP <=> Adenosyl cobyrinate a,c diamide + Triphosphate (R05220, EC 2.5.1.17). Catalysed by cob(I)alamin adenosyltransferase: CULC809_01769; cob(I)alamin adenosyltransferase: cobO.
Uroporphyrinogen I => Coproporphyrinogen I. Uroporphyrinogen I <=> Coproporphyrinogen I + 4 CO2 (R04972, EC 4.1.1.37). Catalysed by uroporphyrinogen decarboxylase: hemE.
Protoporphyrin => Magnesium protoporphyrin. ATP + Protoporphyrin + Magnesium cation + H2O <=> ADP + Orthophosphate + Magnesium protoporphyrin + 2 H+ (R03877, EC 6.6.1.1). Catalysed by magnesium chelatase subunit I: CULC809_01388.
Heme => Heme O. Heme + H2O + trans,trans-Farnesyl diphosphate <=> Heme O + Diphosphate (R07411, EC 2.5.1.141). Catalysed by heme o synthase: ctaB (CULC809_01199).
Heme O => Heme A. Heme O + H2O + 2 Acceptor <=> Heme A + 2 Reduced acceptor (R07412, EC 1.17.99.9). Catalysed by heme a synthase: ctaA (CULC809_01198).
Heme => Biliverdin + Fe2+. Heme + 6 Reduced ferredoxin + 3 Oxygen + 6 H+ <=> Biliverdin + Fe2+ + CO + 6 Oxidized ferredoxin + 3 H2O (R11579, EC 1.14.15.20). Catalysed by heme oxygenase (biliverdin-producing, ferredoxin): hmuO (CULC809_01565).
Cob(I)alamin => Cobamide coenzyme. ATP + Cob(I)alamin <=> Triphosphate + Cobamide coenzyme (R01492, EC 2.5.1.17). Catalysed by cob(I)alamin adenosyltransferase: CULC809_01769; cob(I)alamin adenosyltransferase: cobO.
Cobinamide => Adenosyl cobinamide. ATP + Cobinamide <=> Triphosphate + Adenosyl cobinamide (R07268, EC 2.5.1.17). Catalysed by cob(I)alamin adenosyltransferase: CULC809_01769; cob(I)alamin adenosyltransferase: cobO.

Modules complete in this genome
Cobalamin biosynthesis, cobyrinate a,c-diamide => cobalamin (M00122)
Heme biosynthesis, bacteria, glutamyl-tRNA => coproporphyrin III => heme (M00926)
